# Protein export - Flavobacterium cerinum
KEGG pathway fcu03060
Organism: Flavobacterium cerinum (Prokaryotes > Bacteria > Bacteroidota > Flavobacterium)
Projected from a reference pathway through KEGG orthologs, so not all of it need apply to this organism.
Class: Genetic Information Processing > Folding, sorting and degradation

## Genes
  secY (NOX80_07240): preprotein translocase subunit SecY [K03076]
  secE (NOX80_00180): preprotein translocase subunit SecE [K03073]
  secG (NOX80_00610): preprotein translocase subunit SecG [K03075]
  secDF (NOX80_17795): protein translocase subunit SecDF [K12257]
  yajC (NOX80_12050): preprotein translocase subunit YajC [K03210]
  yidC (NOX80_11655): membrane protein insertase YidC [K03217]
  secA (NOX80_08410): preprotein translocase subunit SecA [K03070; EC 7.4.2.8]
  ffh (NOX80_07885): signal recognition particle protein [K03106; EC 3.6.5.4]
  ffs (NOX80_12655): signal recognition particle sRNA small type [K01983]
  ftsY (NOX80_08555): signal recognition particle-docking protein FtsY [K03110]
  NOX80_00970: twin-arginine translocase TatA/TatE family subunit [K03116]
  tatA (NOX80_03595): twin-arginine translocase TatA/TatE family subunit [K03116]
  tatC (NOX80_07620): twin-arginine translocase subunit TatC [K03118]
  lepB (NOX80_08045): signal peptidase I [K03100; EC 3.4.21.89]
  NOX80_04165: lipoprotein signal peptidase [K03101; EC 3.4.23.36]
